# Solute transport > channels > calcium-dependent anion channel (Ca-ClC)

Organism: Eragrostis curvula
Source: MapMan bin assignment (PLAZA 5.0)

Genes assigned to this bin (2):
- EJB05_17264
- EJB05_51179

Identifier: 24.3.14
Parent bin: Solute transport > channels
